# Photosynthesis > photorespiration > hydroxypyruvate reductase

Organism: Arabidopsis thaliana
Source: MapMan bin assignment (Mercator4 X4, Ensembl Plants 39)

Genes assigned to this bin (1):
- HPR (hydroxypyruvate reductase)

Identifier: 1.3.6
Parent bin: Photosynthesis > photorespiration
